Organism: Petunia axillaris
Source: MapMan bin assignment (PLAZA 5.0)

Genes assigned to this bin (3):
- Peaxi162Scf00576g00122
- Peaxi162Scf00802g00244
- Peaxi162Scf70695g00005

MapMan bin: RNA biosynthesis > RNA polymerase II-dependent transcription > transcription co-activation > SAGA complex > HAT histone acetyltransferase module > component ADA2
Identifier: 15.3.4.3.1.2
Parent bin: RNA biosynthesis > RNA polymerase II-dependent transcription > transcription co-activation > SAGA complex > HAT histone acetyltransferase module
